Pathway: Starch and sucrose metabolism - Tatumella ptyseos
KEGG pathway tpty00500
Organism: Tatumella ptyseos (Prokaryotes > Bacteria > Enterobacteria > Tatumella)
Genes are placed on KEGG's reference pathway by orthology. The organism may not use every step.
Class: Metabolism > Carbohydrate metabolism

[Reactions]
* D-Glucose 1-phosphate => UDP-glucose. UTP + D-Glucose 1-phosphate <=> Diphosphate + UDP-glucose (R00289, EC 2.7.7.9). Catalysed by UTP--glucose-1-phosphate uridylyltransferase: galU (NCTC11468_02043).
* D-Glucose 1-phosphate <=> D-Glucose 6-phosphate (R08639, EC 5.4.2.2). Catalysed by phosphoglucomutase: pgm (NCTC11468_01197).
* D-Glucose => D-Glucose 6-phosphate. ATP + D-Glucose <=> ADP + D-Glucose 6-phosphate (R00299, EC 2.7.1.2). Catalysed by glucokinase: glk (NCTC11468_02660).
* alpha,alpha-Trehalose => D-Glucose. alpha,alpha-Trehalose + H2O <=> 2 D-Glucose (R00010, EC 3.2.1.28). Catalysed by alpha,alpha-trehalase: treF_2 (NCTC11468_00708).
* D-Glucose 6-phosphate <=> D-Fructose 6-phosphate (R00771, EC 5.3.1.9). Catalysed by glucose-6-phosphate isomerase: pgi (NCTC11468_03422).
* UDP-glucose + D-Glucose 6-phosphate => alpha,alpha'-Trehalose 6-phosphate. UDP-glucose + alpha-D-Glucose 6-phosphate <=> UDP + alpha,alpha'-Trehalose 6-phosphate (R02737, EC 2.4.1.15). Catalysed by trehalose 6-phosphate synthase: otsA (NCTC11468_02135).
* alpha,alpha'-Trehalose 6-phosphate => D-Glucose + D-Glucose 6-phosphate. H2O + alpha,alpha'-Trehalose 6-phosphate <=> D-Glucose + D-Glucose 6-phosphate (R00837, EC 3.2.1.93). Catalysed by trehalose-6-phosphate hydrolase: treA_2 (NCTC11468_01751).
* alpha,alpha-Trehalose => alpha,alpha'-Trehalose 6-phosphate. alpha,alpha-Trehalose + Protein N(pi)-phospho-L-histidine <=> alpha,alpha'-Trehalose 6-phosphate + Protein histidine (R02780, EC 2.7.1.201). Catalysed by sugar PTS system EIIA component: crr (NCTC11468_02689); trehalose PTS system EIIBC or EIIBCA component: treB (NCTC11468_01752).
* Cellobiose => D-Glucose. Cellobiose + H2O <=> 2 D-Glucose (R00306, EC 3.2.1.21). Catalysed by beta-glucosidase: bglX_3 (NCTC11468_01281).
* Cellobiose => 6-Phospho-beta-D-glucosyl-(1,4)-D-glucose. Protein N(pi)-phospho-L-histidine + Cellobiose <=> Protein histidine + 6-Phospho-beta-D-glucosyl-(1,4)-D-glucose (R11172, EC 2.7.1.205). Catalysed by cellobiose PTS system EIIA component: chbA (NCTC11468_00823); cellobiose PTS system EIIB component: licB (NCTC11468_00825); cellobiose PTS system EIIC component: lacE_2 (NCTC11468_00824).
* 6-Phospho-beta-D-glucosyl-(1,4)-D-glucose => D-Glucose 6-phosphate + D-Glucose. 6-Phospho-beta-D-glucosyl-(1,4)-D-glucose + H2O <=> D-Glucose + D-Glucose 6-phosphate (R00839, EC 3.2.1.86). Catalysed by 6-phospho-beta-glucosidase: chbF (NCTC11468_00822); 6-phospho-beta-glucosidase: bglH (NCTC11468_03132).
* Cellodextrin => Cellobiose + D-Glucose. Cellodextrin + (n-2) H2O <=> (n-2) D-Glucose + Cellobiose (R02887, EC 3.2.1.21). Catalysed by beta-glucosidase: bglX_3.
* Maltose => Maltose 6'-phosphate. Protein N(pi)-phospho-L-histidine + Maltose <=> Protein histidine + Maltose 6'-phosphate (R04111, EC 2.7.1.208). Catalysed by sugar PTS system EIIA component: crr.
* Sucrose => D-Glucose + D-Fructose. Sucrose + H2O <=> D-Fructose + D-Glucose (R00801, EC 3.2.1.26). Catalysed by beta-fructofuranosidase: sacA_1 (NCTC11468_00426), sacA_2 (NCTC11468_02900).
* D-Fructose => D-Fructose 6-phosphate. ATP + D-Fructose <=> ADP + D-Fructose 6-phosphate (R00760, EC 2.7.1.4). Catalysed by fructokinase: iolC_1 (NCTC11468_00427), iolC_2 (NCTC11468_01647).
* Sucrose 6-phosphate => D-Fructose + D-Glucose 6-phosphate. Sucrose 6-phosphate + H2O <=> D-Fructose + D-Glucose 6-phosphate (R03921, EC 3.2.1.26). Catalysed by beta-fructofuranosidase: sacA_1, sacA_2.
* Sucrose => Levan + D-Glucose. D-Glucose + Levan <=> Sucrose + Levan (R05140, EC 2.4.1.10). Catalysed by levansucrase: sacB_1 (NCTC11468_00495), sacB_2 (NCTC11468_00497).
* beta-D-Glucoside => D-Glucose. beta-D-Glucoside + H2O <=> D-Glucose + ROH (R03527, EC 3.2.1.21). Catalysed by beta-glucosidase: bglX_3.
